Organism: Paracoccus zhejiangensis. Proteins placed by automatic annotation (unreviewed entries).

Sub-pathway: L-ornithine and urea from L-arginine
Step 1 of 1: arginase (EC 3.5.3.1). Genes: rocF (CX676_10590, A0A2H5EZ38)
  L-arginine + H2O = urea + L-ornithine [RHEA:20569]

Pathway: urea cycle (nitrogen metabolism) in Paracoccus zhejiangensis.
